Path2Models BMID000000140817: Glutathione metabolism
Organism: Pseudomonas brassicacearum (strain NFM421)
15 reactions and 25 genes.
The model assigns no subsystems; reactions are grouped by the KEGG pathway of their KEGG reaction, so a group may be only a fragment of its pathway. Arrows are two-way because the pipeline did not curate directions.

- H(+) + 6-phospho-2-dehydro-D-gluconate(3-) + NADPH <-> 6-phosphonatooxy-D-gluconate + NADP(+) in the intracellular. 6-phospho-D-gluconate:NADP+ 2-oxidoreductase (EC 1.1.1.43), encoded by PSEBR_a3251. KEGG R02034.
- CO(2) + D-ribulose 5-phosphate(2-) + NADPH <-> 6-phosphonatooxy-D-gluconate + NADP(+) in the intracellular. 6-phospho-D-gluconate:NADP+ 2-oxidoreductase (decarboxylating) (EC 1.1.1.-, 1.1.1.44), encoded by PSEBR_a3123. KEGG R01528.
- H(+) + 6-O-phosphono-D-glucono-1,5-lactone + NADPH <-> NADP(+) + beta-D-glucose 6-phosphate(2-) in the intracellular. D-glucose-6-phosphate:NADP+ 1-oxidoreductase (EC 1.1.1.49), encoded by PSEBR_a1219 or PSEBR_a3122. KEGG R00835, R02736.
- CO(2) + 2-oxoglutarate + NADPH <-> NADP(+) + isocitrate(3-) in the intracellular. Isocitrate:NADP+ oxidoreductase (decarboxylating) (EC 1.1.1.42), encoded by PSEBR_a3571 or PSEBR_a3572. KEGG R00267.
- H(+) + glutathione disulfide(2-) + NADPH <-> NADP(+) + 2 glutathione in the intracellular. glutathione:NADP+ oxidoreductase (EC 1.6.4.2, 1.8.1.7), encoded by PSEBR_a3415. KEGG R00115.
- hydrogen peroxide + 2 glutathione <-> glutathione disulfide(2-) + 2 H2O in the intracellular. glutathione:hydrogen-peroxide oxidoreductase (EC 1.11.1.9), encoded by PSEBR_a1631 or PSEBR_a4233 or PSEBR_a4721. KEGG R00274.
- H(+) + glutathione + ADP + phosphate <-> glycine + ATP + L-gamma-glutamyl-L-cysteinate(1-) in the intracellular. gamma-L-glutamyl-L-cysteine:glycine ligase (ADP-forming) (EC 6.3.2.3), encoded by PSEBR_a5311. KEGG R00497.
- H(+) + L-gamma-glutamyl-L-cysteinate(1-) + ADP + phosphate <-> ATP + L-cysteine zwitterion + L-glutamate in the intracellular. L-glutamate:L-cysteine gamma-ligase (ADP-forming) (EC 6.3.2.2), encoded by PSEBR_a278. KEGG R00894.
- H2O + L-cysteinylglycine <-> glycine + L-cysteine zwitterion in the intracellular. L-cysteinylglycine dipeptidase (EC 3.4.11.1, 3.4.11.2, 3.4.11.23, 3.4.13.-, 3.4.13.18, 3.4.13.3), encoded by PSEBR_a3272 or PSEBR_a4559. KEGG R00899.
- H2O + R-S-Cysteinylglycine <-> S-alkyl-L-cysteine + glycine in the intracellular. R04951 (EC 3.4.11.1, 3.4.11.2, 3.4.11.23, 3.4.13.-), encoded by PSEBR_a3272 or PSEBR_a4559. KEGG R04951.
- H2O + R-S-Glutathione <-> H(+) + R-S-Cysteinylglycine + L-glutamate in the intracellular. (5-Glutamyl)-peptide:amino-acid 5-glutamyltransferase (EC 2.3.2.2), encoded by PSEBR_a2357 or PSEBR_a3547 or PSEBR_a4774. KEGG R03916.
- H2O + glutathione <-> L-cysteinylglycine + L-glutamate in the intracellular. glutathione gamma-glutamylaminopeptidase (EC 2.3.2.2, 3.4.11.4, 3.4.19.13), encoded by PSEBR_a2357 or PSEBR_a3547 or PSEBR_a4774. KEGG R00494.
- H(+) + an L-amino acid + glutathione <-> 5-L-glutamyl amino acid + L-cysteinylglycine in the intracellular. glutathione:L-amino-acid 5-glutamyltransferase (EC 2.3.2.2), encoded by PSEBR_a2357 or PSEBR_a3547 or PSEBR_a4774. KEGG R01262.
- hexyl group + R-S-Glutathione <-> glutathione + RX in the intracellular. RX:glutathione R-transferase (EC 2.5.1.18), encoded by PSEBR_a1876 or PSEBR_a2482 or PSEBR_a2490 or PSEBR_a4028 or PSEBR_a4457 or PSEBR_a5479 or PSEBR_a5635. KEGG R03522.
- H(+) + L-ornithinium(1+) <-> putrescine + CO(2) in the intracellular. L-ornithine carboxy-lyase (putrescine-forming) (EC 4.1.1.17), encoded by PSEBR_a796. KEGG R00670.